# Nitrotoluene degradation - Aeromonas schubertii
KEGG pathway asr00633
Organism: Aeromonas schubertii (Prokaryotes > Bacteria > other Gammaproteobacteria > Aeromonas)
Projected from a reference pathway through KEGG orthologs, so not all of it need apply to this organism.
Only part of this genome's gene assignments is listed here.
Class: Metabolism > Xenobiotics biodegradation and metabolism

Reactions:
Trinitrotoluene => 4-Hydroxylamino-2,6-dinitrotoluene. Trinitrotoluene + 2 NADPH + 2 H+ <=> 4-Hydroxylamino-2,6-dinitrotoluene + 2 NADP+ + H2O (R08014, EC 1.-.-.-). Catalysed by N-ethylmaleimide reductase: nemA (WL1483_2706), opr2 (WL1483_4678).
2,4-Diamino-6-nitrotoluene <=> 2,4-Diamino-6-hydroxylaminotoluene (R08034, EC 1.12.99.6). Catalysed by hydrogenase large subunit: hybC (WL1483_2789); hydrogenase small subunit: hybO (WL1483_2455).
Trinitrotoluene => 4-Hydroxylamino-2,6-dinitrotoluene. Trinitrotoluene + 2 NADH + 2 H+ <=> 4-Hydroxylamino-2,6-dinitrotoluene + 2 NAD+ + H2O (R08017, EC 1.-.-.-). Catalysed by N-ethylmaleimide reductase: nemA, opr2.
Trinitrotoluene => 2-Hydroxylamino-4,6-dinitrotoluene. Trinitrotoluene + 2 NADH + 2 H+ <=> 2-Hydroxylamino-4,6-dinitrotoluene + 2 NAD+ + H2O (R08042, EC 1.-.-.-). Catalysed by N-ethylmaleimide reductase: nemA, opr2.
